A KEGG organism pathway
Organism: Nocardioides coralli (Prokaryotes > Bacteria > Actinomycetota > Nocardioides)
The steps and any description are KEGG's general ones. This genome's genes are matched to them by orthology.

Reaction sequence 1 (genes listed for only part of it)
1) Decaprenol phosphate + UDP-N-acetyl-D-glucosamine => GlcNAc-pyrophosphoryldecaprenol. UDP-N-acetyl-D-glucosamine + Decaprenol phosphate <=> UMP + GlcNAc-pyrophosphoryldecaprenol (R12075, EC 2.7.8.35). Catalysed by UDP-GlcNAc:undecaprenyl-phosphate/decaprenyl-phosphate GlcNAc-1-phosphate transferase: K6T13_05790.
2) GlcNAc-pyrophosphoryldecaprenol + dTDP-L-rhamnose => Rhamnosyl-N-acetyl-glucosaminyl-decaprenyl diphosphate. Reaction R12077. No gene is listed for this step.
3) Rhamnosyl-N-acetyl-glucosaminyl-decaprenyl diphosphate + UDP-alpha-D-galactofuranose => Glycolipid 3. UDP-alpha-D-galactofuranose + Rhamnosyl-N-acetyl-glucosaminyl-decaprenyl diphosphate <=> UDP + Glycolipid 3 (R12078, EC 2.4.1.287). Catalysed by rhamnopyranosyl-N-acetylglucosaminyl-diphospho-decaprenol beta-1,3/1,4-galactofuranosyltransferase: K6T13_04780, K6T13_04785.
4) Glycolipid 3 => Glycolipid 4. UDP-alpha-D-galactofuranose + Glycolipid 3 <=> UDP + Glycolipid 4 (R12079, EC 2.4.1.287). Catalysed by rhamnopyranosyl-N-acetylglucosaminyl-diphospho-decaprenol beta-1,3/1,4-galactofuranosyltransferase: K6T13_04780, K6T13_04785.
5) Glycolipid 4 => Glycolipid 5. UDP-alpha-D-galactofuranose + Glycolipid 4 <=> UDP + Glycolipid 5 (R12080, EC 2.4.1.288). Catalysed by galactofuranosylgalactofuranosylrhamnosyl-N-acetylglucosaminyl-diphospho-decaprenol beta-1,5/1,6-galactofuranosyltransferase: K6T13_04795.

Other genes on the map
K6T13_10345: DUF3367 domain-containing protein [K16648; EC 2.4.2.-]

The pathway described above: Arabinogalactan biosynthesis - Mycobacterium - Nocardioides coralli
KEGG pathway ncq00572
Class: Metabolism > Glycan biosynthesis and metabolism

Just like lipoarabinomannan (map00571), arabinogalactan (AG) is a major heteropolysaccharide found on the mycobacterium cell wall. AG consists of a linear galactan chain of galactofuranosyl (Galf) residues covalently connected to peptidoglycan (PG), with branches of three similar arabinan chains comprising arabinofuranosyl (Araf) residues. The non-reducing ends of arabinans are often covalently attached to the long fatty acids of mycolic acids. Thus, the covalently linked network of PG and mycolylated AG, termed the mycolyl-arabinogalactan-peptidoglycan (mAGP) complex, forms an exceptionally robust cell wall and provides a permeability barrier to antibiotics.
